Entner-Doudoroff pathway in Polyangium aurulentum SDU3-1

Genome GCF_005144635.2 (Myxococcota); 1 of 1 orthologous groups present.

- Eda, 2-keto-3-deoxy-6-phosphogluconate aldolase (COG0800; EC 4.1.2.14): E8A73_RS05090 (WP_136920816.1, 223 aa)
